A KEGG organism pathway
Organism: Pseudoxanthomonas mexicana (Prokaryotes > Bacteria > other Gammaproteobacteria > Pseudoxanthomonas)
Genes are placed on KEGG's reference pathway by orthology. The organism may not use every step.

Reactions:
* di-trans,poly-cis-Undecaprenyl diphosphate => di-trans,poly-cis-Undecaprenyl phosphate. di-trans,poly-cis-Undecaprenyl diphosphate + H2O <=> di-trans,poly-cis-Undecaprenyl phosphate + Orthophosphate (R05627, EC 3.6.1.27). Catalysed by undecaprenyl-diphosphatase: H4W19_13670; undecaprenyl-diphosphatase: H4W19_01220.

The pathway described above: Teichoic acid biosynthesis - Pseudoxanthomonas mexicana
KEGG pathway pmex00552
Class: Metabolism > Glycan biosynthesis and metabolism

Teichoic acids (TAs) are a class of cell surface glycopolymers found in the cell wall of Gram-positive bacteria. They are anionic polymers consisting of glycerol phosphate (GroP) or ribitol phosphate (RboP) repeat units linked by phosphodiester bonds. There are two types of teichoic acids: wall teichoic acid (WTA), which is attached to peptidoglycan by a disaccharide linkage unit, and lipoteichoic acid (LTA), which is attached to the plasma membrane by the Glc-DAG anchor. The repat units of both WTA and LTA may further be modified by glycosyl residues and/or D-alanine esters, generating structural variations.
